Isoleucine, leucine, valine biosynthesis in Sulfurifustis variabilis skN76

Genome GCF_002355415.1 (Gammaproteobacteria); 10 of 11 orthologous groups present.

- IlvA, Threonine deaminase (COG1171; EC 4.3.1.19): SVA_RS09520 (WP_096461001.1, 406 aa), SVA_RS17985 (WP_179948799.1, 503 aa)
- IlvB, Acetolactate synthase large subunit (COG0028; EC 2.2.1.6): SVA_RS03600 (WP_096458934.1, 577 aa), SVA_RS03975 (WP_197703363.1, 585 aa), SVA_RS09850 (WP_096461058.1, 568 aa), SVA_RS13235 (WP_169924095.1, 595 aa)
- IlvH, Acetolactate synthase small subunit (COG0440; EC 2.2.1.6): SVA_RS03605 (WP_096458937.1, 175 aa)
- IlvC, Ketol-acid reductoisomerase (COG0059; EC 1.1.1.86): SVA_RS03610 (WP_096458940.1, 338 aa)
- IlvD, Dihydroxyacid dehydratase (COG0129; EC 4.2.1.9): SVA_RS11370 (WP_197703174.1, 559 aa)
- LeuA, Isopropylmalate synthase (COG0119; EC 2.3.3.13): SVA_RS03625 (WP_096458949.1, 515 aa)
- LeuC, 3-isopropylmalate dehydratase large subunit (COG0065; EC 4.2.1.33): SVA_RS06255 (WP_096460378.1, 470 aa)
- LeuD, 3-isopropylmalate dehydratase small subunit (COG0066; EC 4.2.1.33): SVA_RS06260 (WP_096460380.1, 213 aa)
- IlvE, Branched-chain amino acid aminotransferase (COG0115; EC 2.6.1.42): SVA_RS00855 (WP_096462765.1, 289 aa), SVA_RS09160 (WP_096460937.1, 280 aa), SVA_RS18755 (WP_269456929.1, 305 aa)
- AspB, Alanine aminotransferase (COG0436; EC 2.6.1.2): SVA_RS08210 (WP_269456941.1, 396 aa), SVA_RS08300 (WP_096460789.1, 402 aa), SVA_RS09330 (WP_096460967.1, 398 aa), SVA_RS10500 (WP_197703163.1, 389 aa)
Not found in this genome: TyrB (COG1448)
